Glycine biosynthesis in Thermococcus sibiricus MM 739

Class: Amino-acid biosynthesis. Proteins placed by automatic annotation (unreviewed entries).

Other members. Genes: glyA (TSIB_0622, C6A242)
